A KEGG organism pathway
Organism: Nocardioides faecalis (Prokaryotes > Bacteria > Actinomycetota > Nocardioides)
Derived from the reference map by orthology, which does not show that the pathway is active here.

## Reactions
* D-Glucose 1-phosphate => dTDP-glucose. dTTP + D-Glucose 1-phosphate <=> Diphosphate + dTDP-glucose (R02328, EC 2.7.7.24). Catalysed by glucose-1-phosphate thymidylyltransferase: rfbA (KG111_15540).
* dTDP-glucose => dTDP-4-oxo-6-deoxy-D-glucose. dTDP-glucose <=> dTDP-4-oxo-6-deoxy-D-glucose + H2O (R06513, EC 4.2.1.46). Catalysed by dTDP-glucose 4,6-dehydratase: rfbB (KG111_15545).

The pathway described above: Acarbose and validamycin biosynthesis - Nocardioides faecalis
KEGG pathway nfc00525
Class: Metabolism > Biosynthesis of other secondary metabolites
